Nitrate reduction (assimilation) in Providencia heimbachae ATCC 35613

Class: Nitrogen metabolism. Proteins placed by automatic annotation (unreviewed entries).

Member: nitrite reductase (cytochrome; ammonia-forming) (EC 1.7.2.2). Genes: nrfA (M998_3248, A0A1B7JLF3)
  6 Fe(III)-[cytochrome c] + NH4(+) + 2 H2O = 6 Fe(II)-[cytochrome c] + nitrite + 8 H(+) [RHEA:13089]
